Spermidine biosynthesis in Nitratireductor indicus C115

Class: Amine and polyamine biosynthesis. Proteins placed by automatic annotation (unreviewed entries).

Sub-pathway: spermidine from putrescine
Step 1 of 1: spermidine synthase (EC 2.5.1.16). Genes: speE (NA8A_02825, K2P928)
  S-adenosyl 3-(methylsulfanyl)propylamine + putrescine = S-methyl-5'-thioadenosine + spermidine + H(+) [RHEA:12721]
